Heme A biosynthesis in Flavobacterium urumqiense

Class: Porphyrin-containing compound metabolism. Proteins placed by automatic annotation (unreviewed entries).

Sub-pathway: heme A from heme O
Step 1 of 1: heme a synthase (EC 1.17.99.9). Genes: ctaA (SAMN04488130_10632, A0A1H5XGB2)
  Fe(II)-heme o + 2 A + H2O = Fe(II)-heme a + 2 AH2 [RHEA:63388]
